A KEGG organism pathway
Organism: Staphylococcus aureus subsp. aureus Newman (Prokaryotes > Bacteria > Bacilli > Staphylococcus)
Genes are placed on KEGG's reference pathway by orthology. The organism may not use every step.

Reactions
Lactoyl-CoA => (S)-Lactate. Lactoyl-CoA + Acetate <=> (S)-Lactate + Acetyl-CoA (R05508, EC 2.8.3.1). Catalysed by propionate CoA-transferase: NWMN_0171.
3-Vinylcatechol => 2-Hydroxy-6-oxoocta-2,4,7-trienoate. 3-Vinylcatechol + Oxygen <=> 2-Hydroxy-6-oxoocta-2,4,7-trienoate (R05404, EC 1.13.11.2). Catalysed by catechol 2,3-dioxygenase: NWMN_1105, NWMN_2420.

This pathway is Styrene degradation - Staphylococcus aureus subsp. aureus Newman.
KEGG pathway sae00643
Class: Metabolism > Xenobiotics biodegradation and metabolism
